RNA processing > pre-mRNA splicing > spliceosome assembly and disassembly > RNA helicase activities > RNA helicase (Brr2)
Cardamine hirsuta, MapMan bin assignment (PLAZA 5.0)

Identifier: 16.2.7.1.4
Parent bin: RNA processing > pre-mRNA splicing > spliceosome assembly and disassembly > RNA helicase activities

Genes assigned to this bin (3):
- CARHR021420
- CARHR137320
- CARHR274830
